A KEGG organism pathway
Organism: Salipiger abyssi (Prokaryotes > Bacteria > Alphaproteobacteria > Salipiger)
The steps and any description are KEGG's general ones. This genome's genes are matched to them by orthology.

Reaction sequence 1 (genes listed for only part of it):
Step 1: Pyruvate => (R)-2-Methylmalate. Reaction R07399. No gene is listed for this step.
Step 2: (R)-2-Methylmalate <=> 2-Methylmaleate. (R)-2-Methylmalate <=> 2-Methylmaleate + H2O (R03896, EC 4.2.1.35). Catalysed by 3-isopropylmalate/(R)-2-methylmalate dehydratase large subunit: Ga0080574_TMP2864; 3-isopropylmalate/(R)-2-methylmalate dehydratase small subunit: Ga0080574_TMP2865.
Step 3: 2-Methylmaleate <=> D-erythro-3-Methylmalate. 2-Methylmaleate + H2O <=> D-erythro-3-Methylmalate (R03898, EC 4.2.1.35). Catalysed by 3-isopropylmalate/(R)-2-methylmalate dehydratase large subunit: Ga0080574_TMP2864; 3-isopropylmalate/(R)-2-methylmalate dehydratase small subunit: Ga0080574_TMP2865.
Step 4: D-erythro-3-Methylmalate <=> 2-Oxobutanoate. 2-Oxobutanoate + CO2 + NADH + H+ <=> D-erythro-3-Methylmalate + NAD+ (R00994, EC 1.1.1.85). Catalysed by 3-isopropylmalate dehydrogenase: Ga0080574_TMP2870.

Further reactions:
Pyruvate => Parapyruvate. Parapyruvate <=> 2 Pyruvate (R00008, EC 4.1.3.17). Catalysed by 4-hydroxy-4-methyl-2-oxoglutarate aldolase: Ga0080574_TMP3610.
Pyruvate => (S)-2-Acetolactate. (S)-2-Acetolactate + CO2 <=> 2 Pyruvate (R00226, EC 2.2.1.6). Catalysed by acetolactate synthase I/II/III large subunit: Ga0080574_TMP1070, Ga0080574_TMP2584, Ga0080574_TMP3682, Ga0080574_TMP4600, Ga0080574_TMP812, Ga0080574_TMP336; acetolactate synthase I/III small subunit: Ga0080574_TMP4602.
Propanoyl-CoA + Glyoxylate <=> L-erythro-3-Methylmalyl-CoA (R00934, EC 4.1.3.24). Catalysed by malyl-CoA/(S)-citramalyl-CoA lyase: Ga0080574_TMP2641.
L-erythro-3-Methylmalyl-CoA <=> 2-Methylfumaryl-CoA. L-erythro-3-Methylmalyl-CoA <=> 2-Methylfumaryl-CoA + H2O (R05076, EC 4.2.1.148). Catalysed by 2-methylfumaryl-CoA hydratase: Ga0080574_TMP3145.
Itaconate <=> Itaconyl-CoA. ATP + Itaconate + CoA <=> ADP + Orthophosphate + Itaconyl-CoA (R02404, EC 6.2.1.5). Catalysed by succinyl-CoA synthetase alpha subunit: Ga0080574_TMP3136; succinyl-CoA synthetase beta subunit: Ga0080574_TMP3138.
(3S)-Citramalyl-CoA <=> Pyruvate. (3S)-Citramalyl-CoA <=> Acetyl-CoA + Pyruvate (R00237, EC 4.1.3.25). Catalysed by malyl-CoA/(S)-citramalyl-CoA lyase: Ga0080574_TMP2641.

Name of this pathway: C5-Branched dibasic acid metabolism - Salipiger abyssi
KEGG pathway paby00660
Class: Metabolism > Carbohydrate metabolism
